L-lysine degradation via saccharopine pathway in Thioalkalivibrio denitrificans

Class: Amino-acid degradation. Proteins placed by automatic annotation (unreviewed entries).

Sub-pathway: glutaryl-CoA from L-lysine
Step 6 of 6: dihydrolipoyllysine-residue succinyltransferase (EC 2.3.1.61). Genes: B1C78_11555 (A0A1V3NF21)
  N(6)-[(R)-dihydrolipoyl]-L-lysyl-[protein] + succinyl-CoA = N(6)-[(R)-S(8)-succinyldihydrolipoyl]-L-lysyl-[protein] + CoA [RHEA:15213]
